# Porphyrin metabolism - Pieris rapae (cabbage white)
KEGG pathway prap00860
Organism: Pieris rapae (cabbage white) (Eukaryotes > Animals > Insects > Lepidoptera)
Projected from a reference pathway through KEGG orthologs, so not all of it need apply to this organism.
Class: Metabolism > Metabolism of cofactors and vitamins

[Heme biosynthesis, animals and fungi, glycine => heme (module M00868, complete in this genome)]
(1) Glycine => 5-Aminolevulinate. Succinyl-CoA + Glycine <=> 5-Aminolevulinate + CoA + CO2 (R00830, EC 2.3.1.37). Catalysed by 5-aminolevulinate synthase: Alas (111001425).
(2) 5-Aminolevulinate => Porphobilinogen. 2 5-Aminolevulinate <=> Porphobilinogen + 2 H2O (R00036, EC 4.2.1.24). Catalysed by porphobilinogen synthase: 110991824.
(3) Porphobilinogen => Hydroxymethylbilane. 4 Porphobilinogen + H2O <=> Hydroxymethylbilane + 4 Ammonia (R00084, EC 2.5.1.61). Catalysed by hydroxymethylbilane synthase: l(3)02640 (110997766).
(4) Hydroxymethylbilane => Uroporphyrinogen III. Hydroxymethylbilane <=> Uroporphyrinogen III + H2O (R03165, EC 4.2.1.75). Catalysed by uroporphyrinogen-III synthase: Uros1 (110994840).
(5) Uroporphyrinogen III => Coproporphyrinogen III. Uroporphyrinogen III <=> Coproporphyrinogen III + 4 CO2 (R03197, EC 4.1.1.37). Catalysed by uroporphyrinogen decarboxylase: Urod (110997981).
(6) Coproporphyrinogen III => Protoporphyrinogen IX. Coproporphyrinogen III + Oxygen <=> Protoporphyrinogen IX + 2 CO2 + 2 H2O (R03220, EC 1.3.3.3). Catalysed by coproporphyrinogen III oxidase: Coprox (110999715).
(7) Protoporphyrinogen IX => Protoporphyrin. Protoporphyrinogen IX + 3 Oxygen <=> Protoporphyrin + 3 Hydrogen peroxide (R03222, EC 1.3.3.4). Catalysed by protoporphyrinogen/coproporphyrinogen III oxidase: Ppox (111004064).
(8) Protoporphyrin => Heme. Protoporphyrin + Fe2+ <=> Heme + 2 H+ (R00310, EC 4.98.1.1). Catalysed by protoporphyrin/coproporphyrin ferrochelatase: FeCH (110996000).

[Heme biosynthesis, bacteria, glutamyl-tRNA => coproporphyrin III => heme (module M00926, partly present)]
(1) L-Glutamyl-tRNA(Glu) => (S)-4-Amino-5-oxopentanoate. Reaction R04109. No gene is listed for this step.
(2) (S)-4-Amino-5-oxopentanoate => 5-Aminolevulinate. Reaction R02272. No gene is listed for this step.
(3) 5-Aminolevulinate => Porphobilinogen. Reaction R00036 (110991824), as in step 2 of module M00868.
(4) Porphobilinogen => Hydroxymethylbilane. Reaction R00084 (l(3)02640), as in step 3 of module M00868.
(5) Hydroxymethylbilane => Uroporphyrinogen III. Reaction R03165 (Uros1), as in step 4 of module M00868.
(6) Uroporphyrinogen III => Coproporphyrinogen III. Reaction R03197 (Urod), as in step 5 of module M00868.
(7) Coproporphyrinogen III => Coproporphyrin III. Coproporphyrinogen III + 3 Oxygen <=> Coproporphyrin III + 3 Hydrogen peroxide (R04178, EC 1.3.3.15). Catalysed by protoporphyrinogen/coproporphyrinogen III oxidase: Ppox.
(8) Coproporphyrin III => Fe-coproporphyrin III. Fe-coproporphyrin III + 2 H+ <=> Coproporphyrin III + Fe2+ (R11329, EC 4.99.1.9). Catalysed by protoporphyrin/coproporphyrin ferrochelatase: FeCH.
(9) Fe-coproporphyrin III => Heme. Reaction R11522. No gene is listed for this step.

[Further reactions]
  L-Glutamate => L-Glutamyl-tRNA(Glu). tRNA(Glu) + L-Glutamate + ATP <=> L-Glutamyl-tRNA(Glu) + Diphosphate + AMP (R05578, EC 6.1.1.17). Catalysed by glutamyl-tRNA synthetase: GluRS-m (110993483); bifunctional glutamyl/prolyl-tRNA synthetase: GluProRS (110992010).
  Uroporphyrinogen I => Coproporphyrinogen I. Uroporphyrinogen I <=> Coproporphyrinogen I + 4 CO2 (R04972, EC 4.1.1.37). Catalysed by uroporphyrinogen decarboxylase: Urod.
  Heme <=> Biliverdin + Fe2+. Heme + 3 [Reduced NADPH---hemoprotein reductase] + 3 Oxygen <=> Biliverdin + CO + Fe2+ + 3 [Oxidized NADPH---hemoprotein reductase] + 3 H2O (R00311, EC 1.14.14.18). Catalysed by heme oxygenase 2: Ho (110995109).
  Fe2+ => Fe3+. Oxygen + 4 Fe2+ + 4 H+ <=> 4 Fe3+ + 2 H2O (R00078, EC 1.16.3.1). Catalysed by ferritin heavy chain: Fer1HCH (110996215); frataxin: fh (111004167).
  Biliverdin => Bilirubin. Bilirubin + NAD+ <=> Biliverdin + NADH + H+ (R02391, EC 1.3.1.24). Catalysed by biliverdin reductase / flavin reductase: 111001233.
  Bilirubin => Bilirubin beta-diglucuronide. 2 UDP-glucuronate + Bilirubin <=> 2 UDP + Bilirubin beta-diglucuronide (R02389, EC 2.4.1.17). Catalysed by glucuronosyltransferase: 110993567, Ugt2 (110993632), UGT47A1 (110993087), 110995626, 111001681, 111001697, 111003288, 111003289, 111003292, 111003420, 111003436, 111003437, 110995915, 110995916, UGT44A1 (110995909), 110999362, 110999365, 110999367, 111003419, 110999237, 110999238, 110999246, 111000255, 111000256, 123689113, 110995072, 123689737, 111000249, 123689950, 123689984.
  Bilirubin beta-diglucuronide => D-Urobilinogen. Bilirubin beta-diglucuronide + 2 H2O + 3 Reduced acceptor <=> D-Urobilinogen + 2 D-Glucuronate + 3 Acceptor (R04979, EC 3.2.1.31). Catalysed by beta-glucuronidase: 111000292.
  Biliverdin => Bilirubin. Bilirubin + NADP+ <=> Biliverdin + NADPH + H+ (R02393, EC 1.3.1.24). Catalysed by biliverdin reductase / flavin reductase: 111001233.
  Heme => Cytochrome c. Cytochrome c <=> Apocytochrome c + Heme (R02480, EC 4.4.1.17). Catalysed by cytochrome c heme-lyase: Cchl (110999891).
  Heme => Heme O. Heme + H2O + trans,trans-Farnesyl diphosphate <=> Heme O + Diphosphate (R07411, EC 2.5.1.141). Catalysed by heme o synthase: Cox10 (110995663).
  Heme O => Heme A. Heme O + H2O + 2 Acceptor <=> Heme A + 2 Reduced acceptor (R07412, EC 1.17.99.9). Catalysed by heme a synthase: 110997693.

[Modules complete in this genome]
  Heme biosynthesis, animals and fungi, glycine => heme (M00868)
